Pathway: Fructose and mannose metabolism - Fibrobacter succinogenes
KEGG pathway fsc00051
Organism: Fibrobacter succinogenes (Prokaryotes > Bacteria > Fibrobacterota > Fibrobacter)
The steps and any description are KEGG's general ones. This genome's genes are matched to them by orthology.
Only part of this genome's gene assignments is listed here.
Class: Metabolism > Carbohydrate metabolism

GDP-Man biosynthesis, Man => GDP-Man (module M01015, partly present):
(1) D-Mannose => D-Mannose 6-phosphate. Reaction R01326.
(2) D-Mannose 6-phosphate <=> D-Mannose 1-phosphate (R01818, EC 5.4.2.8). Catalysed by phosphomannomutase: rfbK (FSU_1843), FSU_2051.
(3) D-Mannose 1-phosphate => GDP-mannose. GTP + D-Mannose 1-phosphate <=> Diphosphate + GDP-mannose (R00885, EC 2.7.7.13). Catalysed by mannose-1-phosphate guanylyltransferase: FSU_1215.

GDP-D-Rha biosynthesis, GDP-Man => GDP-D-Rha (module M01018, partly present):
(1) GDP-mannose => GDP-4-dehydro-6-deoxy-D-mannose. Reaction R00888.
(2) GDP-4-dehydro-6-deoxy-D-mannose <=> GDP-6-deoxy-D-mannose. GDP-6-deoxy-D-mannose + NAD+ <=> GDP-4-dehydro-6-deoxy-D-mannose + NADH + H+ (R03397, EC 1.1.1.281). Catalysed by GDP-4-dehydro-6-deoxy-D-mannose reductase: rmd (FSU_2786). Alternatively: GDP-6-deoxy-D-mannose + NADP+ <=> GDP-4-dehydro-6-deoxy-D-mannose + NADPH + H+ (R03399, EC 1.1.1.281). Catalysed by GDP-4-dehydro-6-deoxy-D-mannose reductase: rmd.

Further reactions:
D-Fructose 6-phosphate => D-Fructose 1,6-bisphosphate. ATP + D-Fructose 6-phosphate <=> ADP + D-Fructose 1,6-bisphosphate (R00756, EC 2.7.1.11). Catalysed by 6-phosphofructokinase 1: FSU_1790.
D-Fructose 6-phosphate <=> D-Fructose 1,6-bisphosphate. Diphosphate + D-Fructose 6-phosphate <=> Orthophosphate + D-Fructose 1,6-bisphosphate (R00764, EC 2.7.1.90). Catalysed by diphosphate-dependent phosphofructokinase: FSU_0236.
D-Fructose 1,6-bisphosphate <=> D-Glyceraldehyde 3-phosphate. D-Fructose 1,6-bisphosphate <=> Glycerone phosphate + D-Glyceraldehyde 3-phosphate (R01068, EC 4.1.2.13). Catalysed by fructose-bisphosphate aldolase, class II: fbaA (FSU_0150).
D-Glyceraldehyde 3-phosphate <=> Glycerone phosphate (R01015, EC 5.3.1.1). Catalysed by triosephosphate isomerase (TIM): tpiA (FSU_2922).
D-Fructose 1-phosphate <=> Glycerone phosphate + D-Glyceraldehyde (R02568, EC 4.1.2.13). Catalysed by fructose-bisphosphate aldolase, class II: fbaA.
D-Fructose 1-phosphate => D-Fructose 1,6-bisphosphate. ATP + D-Fructose 1-phosphate <=> ADP + D-Fructose 1,6-bisphosphate (R13203, EC 2.7.1.56). Catalysed by 1-phosphofructokinase: FSU_2392.
1,4-beta-D-Mannan => D-Mannose. 1,4-beta-D-Mannan + (n-1) H2O <=> n D-Mannose (R01332, EC 3.2.1.78). Catalysed by mannan endo-1,4-beta-mannosidase: FSU_0196, FSU_1165, FSU_1729, FSU_2181.
ADP-mannose => D-Mannose 1-phosphate. ADP-mannose + H2O <=> AMP + D-Mannose 1-phosphate (R02677, EC 3.6.1.21). Catalysed by ADP-sugar diphosphatase: FSU_2838.
